Pathway: One carbon pool by folate - Eucyclogobius newberryi (tidewater goby)
KEGG pathway eny00670
Organism: Eucyclogobius newberryi (tidewater goby) (Eukaryotes > Animals > Fishes > other Teleostei)
Genes are placed on KEGG's reference pathway by orthology. The organism may not use every step.
Class: Metabolism > Metabolism of cofactors and vitamins

C1-unit interconversion, eukaryotes (module M00141, complete in this genome):
Step 1: Tetrahydrofolate <=> 5,10-Methylenetetrahydrofolate. 5,10-Methylenetetrahydrofolate + Glycine + H2O <=> Tetrahydrofolate + L-Serine (R00945, EC 2.1.2.1). Catalysed by glycine hydroxymethyltransferase: shmt1 (140358735), shmt2 (140365352).
Step 2: 5,10-Methylenetetrahydrofolate <=> 5,10-Methenyltetrahydrofolate. 5,10-Methylenetetrahydrofolate + NADP+ <=> 5,10-Methenyltetrahydrofolate + NADPH (R01220, EC 1.5.1.5). Catalysed by methylenetetrahydrofolate dehydrogenase (NADP+) / methenyltetrahydrofolate cyclohydrolase / formyltetrahydrofolate synthetase: 140370216.
Step 3: 5,10-Methenyltetrahydrofolate <=> 10-Formyltetrahydrofolate. 5,10-Methenyltetrahydrofolate + H2O <=> 10-Formyltetrahydrofolate + H+ (R01655, EC 3.5.4.9). Catalysed by methylenetetrahydrofolate dehydrogenase (NADP+) / methenyltetrahydrofolate cyclohydrolase / formyltetrahydrofolate synthetase: 140370216.
Step 4: 10-Formyltetrahydrofolate <=> Tetrahydrofolate. Tetrahydrofolate + Formate + ATP <=> ADP + Orthophosphate + 10-Formyltetrahydrofolate (R00943, EC 6.3.4.3). Catalysed by methylenetetrahydrofolate dehydrogenase (NADP+) / methenyltetrahydrofolate cyclohydrolase / formyltetrahydrofolate synthetase: 140370216; monofunctional C1-tetrahydrofolate synthase, mitochondrial: mthfd1l (140358226).

Methionine degradation (module M00035, complete in this genome):
Step 1: L-Methionine => S-Adenosyl-L-methionine. Orthophosphate + Diphosphate + S-Adenosyl-L-methionine <=> ATP + L-Methionine + H2O (R00177, EC 2.5.1.6). Catalysed by S-adenosylmethionine synthetase: mat2ab (140346558), mat1a (140350900), mat2al (140367729), mat2aa (140368390), 140369494, mat2b (140374299).
Step 2: S-Adenosyl-L-methionine => S-Adenosyl-L-homocysteine. S-Adenosyl-L-methionine + DNA cytosine <=> S-Adenosyl-L-homocysteine + 5-Methylcytosine in DNA (R04858, EC 2.1.1.37). Catalysed by DNA (cytosine-5)-methyltransferase 1: dnmt1 (140358339).
Step 3: S-Adenosyl-L-homocysteine => L-Homocysteine. S-Adenosyl-L-homocysteine + H2O <=> Adenosine + L-Homocysteine (R00192, EC 3.13.2.1). Catalysed by adenosylhomocysteinase: 140348901, ahcyl1 (140363474), 140365693, ahcy (140365992), ahcyl2b (140367979).
Step 4: L-Serine + L-Homocysteine => L-Cystathionine. L-Serine + L-Homocysteine <=> L-Cystathionine + H2O (R01290, EC 4.2.1.22). Catalysed by cystathionine beta-synthase: cbsb (140359052), 140362673.

Betaine biosynthesis, choline => betaine (module M00555, complete in this genome):
Step 1: Choline => Betaine aldehyde. Choline + Acceptor <=> Betaine aldehyde + Reduced acceptor (R01025, EC 1.1.99.1). Catalysed by choline dehydrogenase: chdh (140362976).
Step 2: Betaine aldehyde => Betaine. Betaine aldehyde + NAD+ + H2O <=> Betaine + NADH + 2 H+ (R02565, EC 1.2.1.8). Catalysed by aldehyde dehydrogenase family 7 member A1: aldh7a1 (140353372). Alternatively: Betaine aldehyde + NADP+ + H2O <=> Betaine + NADPH + 2 H+ (R02566, EC 1.2.1.8). Catalysed by aldehyde dehydrogenase family 7 member A1: aldh7a1.

Betaine metabolism, animals, betaine => glycine (module M00974, complete in this genome):
Step 1: Betaine => N,N-Dimethylglycine. Reaction R02821. No gene is listed for this step.
Step 2: N,N-Dimethylglycine => Sarcosine. N,N-Dimethylglycine + Tetrahydrofolate + Electron-transferring flavoprotein <=> Sarcosine + 5,10-Methylenetetrahydrofolate + Reduced electron-transferring flavoprotein (R01565, EC 1.5.8.4). Catalysed by dimethylglycine dehydrogenase: dmgdh (140367763).
Step 3: Sarcosine => Glycine. Sarcosine + Tetrahydrofolate + Electron-transferring flavoprotein <=> Glycine + 5,10-Methylenetetrahydrofolate + Reduced electron-transferring flavoprotein (R00611, EC 1.5.8.3). Catalysed by sarcosine dehydrogenase: sardh (140368337).

Further reactions:
  L-Cystathionine => L-Cysteine. L-Cystathionine + H2O <=> L-Cysteine + Ammonia + 2-Oxobutanoate (R01001, EC 4.4.1.1). Catalysed by cystathionine gamma-lyase: 140353928.
  5-Methyltetrahydrofolate <=> Tetrahydrofolate. 5-Methyltetrahydrofolate + L-Homocysteine <=> Tetrahydrofolate + L-Methionine (R00946, EC 2.1.1.13). Catalysed by 5-methyltetrahydrofolate--homocysteine methyltransferase: mtr (140369372).
  Tetrahydrofolate <=> 5,10-Methylenetetrahydrofolate. [Protein]-S8-aminomethyldihydrolipoyllysine + Tetrahydrofolate <=> Dihydrolipoylprotein + 5,10-Methylenetetrahydrofolate + Ammonia (R04125, EC 2.1.2.10). Catalysed by glycine cleavage system T protein (aminomethyltransferase): amt (140363059).
  5,10-Methylenetetrahydrofolate => 5-Methyltetrahydrofolate. 5-Methyltetrahydrofolate + NADP+ <=> 5,10-Methylenetetrahydrofolate + NADPH + H+ (R01224, EC 1.5.1.53). Catalysed by methylenetetrahydrofolate reductase (NADPH): mthfr (140363016).
  5,10-Methylenetetrahydrofolate <=> Dihydrofolate. dUMP + 5,10-Methylenetetrahydrofolate <=> Dihydrofolate + dTMP (R02101, EC 2.1.1.45). Catalysed by thymidylate synthase: tyms (140364704).
  Dihydrofolate <=> Tetrahydrofolate. Tetrahydrofolate + NAD+ <=> Dihydrofolate + NADH + H+ (R00936, EC 1.5.1.3). Catalysed by dihydrofolate reductase: dhfr (140346370), 140348977.
  Dihydrofolate <=> Tetrahydrofolate. Tetrahydrofolate + NADP+ <=> Dihydrofolate + NADPH + H+ (R00939, EC 1.5.1.3). Catalysed by dihydrofolate reductase: dhfr, 140348977.
  5,10-Methenyltetrahydrofolate => Folinic acid. Folinic acid <=> 5,10-Methenyltetrahydrofolate + H2O (R02300, EC 2.1.2.10). Catalysed by glycine cleavage system T protein (aminomethyltransferase): amt.
  Folinic acid => 5,10-Methenyltetrahydrofolate. ATP + Folinic acid + H+ <=> ADP + Orthophosphate + 5,10-Methenyltetrahydrofolate (R02301, EC 6.3.3.2). Catalysed by 5-formyltetrahydrofolate cyclo-ligase: mthfs (140380924).
  5,10-Methenyltetrahydrofolate <=> 5-Formiminotetrahydrofolate. 5-Formiminotetrahydrofolate + H+ <=> 5,10-Methenyltetrahydrofolate + Ammonia (R02302, EC 4.3.1.4). Catalysed by glutamate formiminotransferase / formiminotetrahydrofolate cyclodeaminase: ftcd (140365762).
  5-Formiminotetrahydrofolate <=> Tetrahydrofolate. 5-Formiminotetrahydrofolate + L-Glutamate <=> Tetrahydrofolate + N-Formimino-L-glutamate (R02287, EC 2.1.2.5). Catalysed by glutamate formiminotransferase / formiminotetrahydrofolate cyclodeaminase: ftcd.
  5,10-Methenyltetrahydrofolate => Tetrahydrofolate. 5'-Phosphoribosylglycinamide + 5,10-Methenyltetrahydrofolate + H2O <=> 5'-Phosphoribosyl-N-formylglycinamide + Tetrahydrofolate (R04326, EC 2.1.2.2). Catalysed by phosphoribosylamine--glycine ligase / phosphoribosylglycinamide formyltransferase / phosphoribosylformylglycinamidine cyclo-ligase: gart (140362637).
  Folinic acid => Tetrahydrofolate. Folinic acid + L-Glutamate <=> Tetrahydrofolate + N-Formyl-L-glutamate (R03189, EC 2.1.2.5). Catalysed by glutamate formiminotransferase / formiminotetrahydrofolate cyclodeaminase: ftcd.
  10-Formyltetrahydrofolate => Tetrahydrofolate. 10-Formyltetrahydrofolate + NADP+ + H2O <=> Tetrahydrofolate + CO2 + NADPH + H+ (R00941, EC 1.5.1.6). Catalysed by formyltetrahydrofolate dehydrogenase: aldh1l1 (140365428), aldh1l2 (140367074).
  10-Formyltetrahydrofolate <=> Tetrahydrofolate. 10-Formyltetrahydrofolate + 5'-Phosphoribosylglycinamide <=> Tetrahydrofolate + 5'-Phosphoribosyl-N-formylglycinamide (R04325, EC 2.1.2.2). Catalysed by phosphoribosylamine--glycine ligase / phosphoribosylglycinamide formyltransferase / phosphoribosylformylglycinamidine cyclo-ligase: gart.
  10-Formyltetrahydrofolate <=> Tetrahydrofolate. 10-Formyltetrahydrofolate + 1-(5'-Phosphoribosyl)-5-amino-4-imidazolecarboxamide <=> Tetrahydrofolate + 1-(5'-Phosphoribosyl)-5-formamido-4-imidazolecarboxamide (R04560, EC 2.1.2.3). Catalysed by phosphoribosylaminoimidazolecarboxamide formyltransferase / IMP cyclohydrolase: atic (140381310).
  Glycine + S-Adenosyl-L-methionine => Sarcosine + S-Adenosyl-L-homocysteine. S-Adenosyl-L-methionine + Glycine <=> S-Adenosyl-L-homocysteine + Sarcosine (R00367, EC 2.1.1.20). Catalysed by glycine N-methyltransferase: gnmt (140370508).
  L-Homocysteine => L-Methionine. S-Methyl-L-methionine + L-Homocysteine <=> 2 L-Methionine (R11063, EC 2.1.1.10). Catalysed by homocysteine S-methyltransferase: 140354476.
  Folate => Tetrahydrofolate. Tetrahydrofolate + 2 NAD+ <=> Folate + 2 NADH + 2 H+ (R00937, EC 1.5.1.3). Catalysed by dihydrofolate reductase: dhfr, 140348977.
  Folate => Tetrahydrofolate. Tetrahydrofolate + 2 NADP+ <=> Folate + 2 NADPH + 2 H+ (R00940, EC 1.5.1.3). Catalysed by dihydrofolate reductase: dhfr, 140348977.
  Folate <=> Dihydrofolate. Dihydrofolate + NAD+ <=> Folate + NADH + H+ (R02235, EC 1.5.1.3). Catalysed by dihydrofolate reductase: dhfr, 140348977.
  Folate <=> Dihydrofolate. Dihydrofolate + NADP+ <=> Folate + NADPH + H+ (R02236, EC 1.5.1.3). Catalysed by dihydrofolate reductase: dhfr, 140348977.

Other genes on the map:
  gldc (140346798): glycine cleavage system P protein (glycine dehydrogenase) [K00281; EC 1.4.4.2]
  dld (140348687): dihydrolipoyl dehydrogenase [K00382; EC 1.8.1.4]
  140348782: glycine cleavage system H protein [K02437]
  gcshb (140380963): glycine cleavage system H protein [K02437]

Modules complete in this genome:
  Methionine degradation (M00035)
  C1-unit interconversion, eukaryotes (M00141)
  Cysteine biosynthesis, homocysteine + serine => cysteine (M00338)
  Betaine biosynthesis, choline => betaine (M00555)
  Glycine cleavage system (M00621)
  Betaine metabolism, animals, betaine => glycine (M00974)
